NAD Metabolism in Bradyrhizobium erythrophlei GAS401
Subsystem of EMBL GEMs Bradyrhizobium erythrophlei GAS401, a genome-scale metabolic model of Bradyrhizobium erythrophlei GAS401. It holds 5 reactions and 2 genes.
The model file names no subsystems; reactions are grouped by the subsystem or pathway that their identifiers have in BiGG, VMH, KEGG or MetaCyc, so a group may be only a fragment of its pathway.

reaction | equation | compartment | EC | gene rule | PMID
NADS2: Nicotinate-mononucleotide adenylyltransferase | ATP + Deamino-NAD+ + L-Glutamine + H2O → AMP + L-Glutamate + H+ + NAD+ + Diphosphate | cytosol | 6.3.5.1 | WP_072815849.1 | -
NMNHYD: Nicotinamide ribonucleotide phosphohydrolase | H2O + NMN → Phosphate + N Ribosylnicotinamide C11H15N2O5 | cytosol | 3.1.3.5 | WP_072817974.1 | -
PNP: Purine nucleoside phosphorylase | Phosphate + N Ribosylnicotinamide C11H15N2O5 ⇌ H+ + Nicotinamide + Alpha-D-Ribose 1-phosphate | cytosol | 2.4.2.1 | - | -
NICRNS: Nicotinate D-ribonucleotide synthase (ATP) | ATP + Nicotinate D-ribonucleoside → ADP + H+ + Nicotinate D-ribonucleotide | cytosol | 2.7.1.173 | WP_072817974.1 | -
NT5C: 5'-nucleotidase | H2O + Nicotinate D-ribonucleotide → Phosphate + Nicotinate D-ribonucleoside | cytosol | 3.1.3.5 | WP_072817974.1 | -